Organism: Diacronema lutheri. Proteins placed by automatic annotation (unreviewed entries).

Sub-pathway: acetoacetate and fumarate from L-phenylalanine
Step 6 of 6: fumarylacetoacetase (EC 3.7.1.2). Genes: KFE25_009565 (A0A8J6CFW9)
  4-fumarylacetoacetate + H2O = acetoacetate + fumarate + H(+) [RHEA:10244]

Not placed at a step:
Other members. Genes: KFE25_007703 (A0A8J5XWD9)

Pathway: L-phenylalanine degradation (amino-acid degradation) in Diacronema lutheri.
